# Base excision repair - Paraburkholderia dioscoreae
KEGG pathway pdio03410
Organism: Paraburkholderia dioscoreae (Prokaryotes > Bacteria > Betaproteobacteria > Paraburkholderia)
Projected from a reference pathway through KEGG orthologs, so not all of it need apply to this organism.
Class: Genetic Information Processing > Replication and repair

Genes:
nth (PDMSB3_1212): endonuclease III DNA glycosylase/apyrimidinic (AP) lyase [K10773; EC 3.2.2.-, 4.2.99.18]
ung (PDMSB3_3927): Uracil-DNA glycosylase [K03648; EC 3.2.2.27]
mutY (PDMSB3_0416): Adenine DNA glycosylase [K03575; EC 3.2.2.31]
PDMSB3_1411.1: Putative 3-methyladenine DNA glycosylase [K03652; EC 3.2.2.21]
mutM (PDMSB3_0415): Formamidopyrimidine-DNA glycosylase [K10563; EC 3.2.2.23, 4.2.99.18]
PDMSB3_2657: HhH-GPD superfamily base excision DNA repair protein [K01247; EC 3.2.2.21]
PDMSB3_4358: 3-methyladenine DNA glycosylase/8-oxoguanine DNA glycosylase [K01247; EC 3.2.2.21]
tag (PDMSB3_4252): 3-methyl-adenine DNA glycosylase I, constitutive [K01246; EC 3.2.2.20]
PDMSB3_0870.1: Uracil-DNA glycosylase family domain protein [K21929; EC 3.2.2.27]
PDMSB3_2622: Uracil-DNA glycosylase, family 4 [K21929; EC 3.2.2.27]
PDMSB3_3022.1: Uracil-DNA glycosylase, family 4 [K21929; EC 3.2.2.27]
PDMSB3_0129: Exodeoxyribonuclease III [K01142; EC 3.1.11.2]
PDMSB3_0878.1: Exodeoxyribonuclease III [K01142; EC 3.1.11.2]
PDMSB3_2897: Exodeoxyribonuclease III [K01142; EC 3.1.11.2]
polA (PDMSB3_0221.1): fused DNA polymerase I 5'->3' exonuclease; 3'->5' polymerase; 3'->5' exonuclease [K02335; EC 2.7.7.7]
recJ (PDMSB3_2855): ssDNA exonuclease, 5' --> 3'-specific [K07462; EC 3.1.-.-]
ligA (PDMSB3_2601): DNA ligase, NAD(+)-dependent [K01972; EC 6.5.1.2]
